MapMan bin: Amino acid metabolism > degradation > methionine
Species: Brachypodium distachyon
Database: MapMan bin assignment (PLAZA 5.0)
Identifier: 4.2.9
Parent bin: Amino acid metabolism > degradation
Child terms with annotated genes: Amino acid metabolism > degradation > methionine > methionine gamma-lyase (1)

Amino acid metabolism > degradation > methionine > methionine gamma-lyase (1):
LOC100831152
